EMBL GEMs Nitrospira japonica: Membrane Metabolism
Organism: Nitrospira japonica
9 reactions and 2 genes.
The model file names no subsystems; reactions are grouped by the subsystem or pathway that their identifiers have in BiGG, VMH, KEGG or MetaCyc, so a group may be only a fragment of its pathway.

1. FASm220
   3 H+ + (S)-Methylmalonyl-CoA + 2 NADPH + Arachidic acid => CO2 + CoA + H2O + 2 NADP+ + Methyl behenic acid  (cytosol)
   Genes: WP_080888107.1

2. FASm240
   3 H+ + (S)-Methylmalonyl-CoA + 2 NADPH + Methyl behenic acid => CO2 + CoA + H2O + 2 NADP+ + Dimethyl lignoceric acid  (cytosol)
   Genes: WP_080888107.1

3. FASm260
   3 H+ + (S)-Methylmalonyl-CoA + 2 NADPH + Dimethyl lignoceric acid => CO2 + CoA + H2O + 2 NADP+ + Tri-methyl hexacosanoate  (cytosol)
   Genes: WP_080888107.1

4. FASm280
   3 H+ + (S)-Methylmalonyl-CoA + 2 NADPH + Tri-methyl hexacosanoate => CO2 + CoA + H2O + 2 NADP+ + Tetra-methyl octacosanoate  (cytosol)
   Genes: WP_080888107.1

5. PDIMAS
   2 H+ + 2 Tetra-methyl octacosanoate + Phthiocerol A => 2 H2O + Phthiocerol dimycocerosate A (Mtb)  (cytosol)

6. PREPTHS
   14 H+ + 2 Malonyl-CoA + 2 (S)-Methylmalonyl-CoA + 10 NADPH + Eicosanoyl-ACP (n-C20:0) => 2 CO2 + 4 CoA + 5 H2O + 10 NADP+ + Phthiocerol precursor bound ACP  (cytosol)

7. PREPHACPH
   H2O + Phthiocerol precursor bound ACP => Acyl carrier protein + H+ + Phthiocerol precursor  (cytosol)
   Genes: WP_080888222.1

8. PHTHDLS
   H+ + Phthiocerol precursor => CO2 + Phthiodolone  (cytosol)

9. PHTHS
   S-Adenosyl-L-methionine + NADPH + Phthiodolone => S-Adenosyl-L-homocysteine + NADP+ + Phthiocerol A  (cytosol)

Genes: WP_080888107.1, WP_080888222.1